# Protein modification > lipidation > glycophosphatidylinositol (GPI) anchor addition > GPI pre-assembly > GPI N-acetylglucosamine transferase complex

Organism: Helianthus annuus
Source: MapMan bin assignment (PLAZA 5.0)

Protein modification > lipidation > glycophosphatidylinositol (GPI) anchor addition > GPI pre-assembly > GPI N-acetylglucosamine transferase complex > component PIG-A (1):
HanXRQChr01g0023931

Protein modification > lipidation > glycophosphatidylinositol (GPI) anchor addition > GPI pre-assembly > GPI N-acetylglucosamine transferase complex > component PIG-C (1):
HanXRQChr04g0115041

Protein modification > lipidation > glycophosphatidylinositol (GPI) anchor addition > GPI pre-assembly > GPI N-acetylglucosamine transferase complex > component PIG-H (1):
HanXRQChr03g0061381

Protein modification > lipidation > glycophosphatidylinositol (GPI) anchor addition > GPI pre-assembly > GPI N-acetylglucosamine transferase complex > component PIG-P (2):
HanXRQChr10g0302581, HanXRQChr17g0545891

Protein modification > lipidation > glycophosphatidylinositol (GPI) anchor addition > GPI pre-assembly > GPI N-acetylglucosamine transferase complex > component PIG-Q (1):
- HanXRQChr17g0536551

Protein modification > lipidation > glycophosphatidylinositol (GPI) anchor addition > GPI pre-assembly > GPI N-acetylglucosamine transferase complex > component PIG-Y (1):
HanXRQChr04g0118971

Identifier: 18.3.4.1.1
Parent bin: Protein modification > lipidation > glycophosphatidylinositol (GPI) anchor addition > GPI pre-assembly
Child terms with annotated genes: Protein modification > lipidation > glycophosphatidylinositol (GPI) anchor addition > GPI pre-assembly > GPI N-acetylglucosamine transferase complex > component PIG-A (1); Protein modification > lipidation > glycophosphatidylinositol (GPI) anchor addition > GPI pre-assembly > GPI N-acetylglucosamine transferase complex > component PIG-C (1); Protein modification > lipidation > glycophosphatidylinositol (GPI) anchor addition > GPI pre-assembly > GPI N-acetylglucosamine transferase complex > component PIG-H (1); Protein modification > lipidation > glycophosphatidylinositol (GPI) anchor addition > GPI pre-assembly > GPI N-acetylglucosamine transferase complex > component PIG-P (2); Protein modification > lipidation > glycophosphatidylinositol (GPI) anchor addition > GPI pre-assembly > GPI N-acetylglucosamine transferase complex > component PIG-Q (1); Protein modification > lipidation > glycophosphatidylinositol (GPI) anchor addition > GPI pre-assembly > GPI N-acetylglucosamine transferase complex > component PIG-Y (1)
